Lipids in Immundisolibacter cernigliae TR3 2
Subsystem of EMBL GEMs Immundisolibacter cernigliae TR3 2, a genome-scale metabolic model of Immundisolibacter cernigliae TR3 2. It holds 4 reactions and 4 genes.
The model file names no subsystems; reactions are grouped by the subsystem or pathway that their identifiers have in BiGG, VMH, KEGG or MetaCyc, so a group may be only a fragment of its pathway.

- Acetyl-CoA + Dodecanoyl CoA n C120CoA <-> 3-Oxotetradecanoyl-CoA + CoA in the cytosol. Acetyl CoA C acyltransferase  dodecanoyl CoA, no gene assigned.
- O2 + 2 2-Methylbutanoyl-CoA -> 2 H2O + 2 Trans-2-Methylbut-2-enoyl-CoA in the cytosol. Acyl CoA dehydrogenase  2 methylbutnoyl CoA (EC 1.3.99.2), encoded by WP_068803272.1 or WP_068804076.1.
- NAD+ + Dodecanoyl CoA n C120CoA <-> H+ + NADH + Trans Dodec 2 enoyl CoA in the cytosol. Acyl CoA dehydrogenase  dodecanoyl CoA, encoded by WP_068802797.1.
- NAD+ + 3-Hydroxy-2-methylpropanoate -> H+ + NADH + S Methylmalonate semialdehyde in the cytosol. 3 hydroxyacyl CoA dehydrogenase, encoded by WP_068802851.1.